Protein homeostasis > protein quality control > smallHsp holdase chaperone activities > class-C-I protein
Cenchrus purpureus, MapMan bin assignment (PLAZA 5.0)

Identifier: 19.1.8.1
Parent bin: Protein homeostasis > protein quality control > smallHsp holdase chaperone activities

Genes assigned to this bin (20):
GWHGAORA027056, GWHGAORA033403, GWHGAORA033416, GWHGAORA033417, GWHGAORA041432, GWHGAORA041433, GWHGAORA041458, GWHGAORA041459, GWHGAORA041460, GWHGAORA048114, GWHGAORA055402, GWHGAORA055404, GWHGAORA055405, GWHGAORA055407, GWHGAORA060257, GWHGAORA060258, GWHGAORA063849, GWHGAORA063851, GWHGAORA063853, GWHGAORA064530
